Galactose metabolism in Corynebacterium wankanglinii
Subsystem of 2735136.5 (emmamglass/ProbioticsAndWomensHealth), a genome-scale metabolic model of Corynebacterium wankanglinii. It holds 8 reactions and 11 genes.
The model file names no subsystems; reactions are grouped by the subsystem or pathway that their identifiers have in BiGG, VMH, KEGG or MetaCyc, so a group may be only a fragment of its pathway.
Identifiers like cgv:CGLAU_01970 are KEGG genes, often of other species, which seem to stand in for this genome's matching genes.

- Stachyose + H2O <-> Manninotriose + D-Fructose in the cytosol. Stachyose Fructohydrolase (EC 3.2.1.26), encoded by cgv:CGLAU_01970 or cuv:CUREI_04730.
- H2O + Sucrose <-> D-Fructose + ALPHA-D-GLUCOSE in the cytosol. Sucrose Alpha-Glucohydrolase (EC 3.2.1.10, 3.2.1.20, 3.2.1.26), encoded by cgv:CGLAU_01970 or dco:SAMEA4475696_1400 or cuv:CUREI_04730.
- Melitose + H2O <-> Melibiose + D-Fructose in the cytosol. Raffinose Fructohydrolase (EC 3.2.1.26), encoded by cgv:CGLAU_01970 or cuv:CUREI_04730.
- UDP-glucose <-> UDP-galactose in the cytosol. 4-epimerase (EC 5.1.3.2), encoded by cuv:CUREI_01170 or bsd:BLASA_1188 or cuv:CUREI_07015.
- D-Galactose 1-phosphate + UDP-glucose <-> UDP-galactose + Glucose-1-phosphate in the cytosol. UDPglucose:alpha-D-galactose-1-phosphate uridylyltransferase (EC 2.7.7.12), encoded by tav:G4V39_07410 or csph:CSPHI_05525.
- UDP-galactose <-> UDP-D-galacto-1,4-furanose in the cytosol. UDP-D-galactopyranose furanomutase (EC 5.4.99.9), encoded by cuv:CUREI_10530.
- Galactose + ATP <-> ADP + H+ + D-Galactose 1-phosphate in the cytosol. ATP:D-galactose 1-phosphotransferase (EC 2.7.1.6), encoded by cuv:CUREI_08220.
- D-Tagatose 6-phosphate + ATP <-> D-Tagatose 1,6-biphosphate + ADP + H+ in the cytosol. ATP:D-tagatose-6-phosphate 1-phosphotransferase (EC 2.7.1.11, 2.7.1.144, 2.7.1.56), encoded by cuv:CUREI_05235.

Genes: tav:G4V39_07410, csph:CSPHI_05525, cuv:CUREI_10530, cgv:CGLAU_01970, cuv:CUREI_04730, dco:SAMEA4475696_1400, cuv:CUREI_01170, bsd:BLASA_1188, cuv:CUREI_07015, cuv:CUREI_08220, cuv:CUREI_05235